NUDT5
Organism: Homo sapiens

Predicted complexes listed under this subunit:
- PYCR2, NUDT5 [hu.MAP]
- AGBL2, NUDT5 [hu.MAP3]
- AGBL2, RFLNB, NUDT5 [hu.MAP3]
- FLNC, AGBL2, RFLNB, HSPB7, NUDT5 [hu.MAP3]